MapMan bin: Protein modification > phosphorylation > CK protein kinase superfamily
Species: Cucumis sativus
Database: MapMan bin assignment (MapMan store resource 536)
Identifier: 18.4.4
Parent bin: Protein modification > phosphorylation
Child terms with annotated genes: Protein modification > phosphorylation > CK protein kinase superfamily > protein kinase (CKL) (6); Protein modification > phosphorylation > CK protein kinase superfamily > protein kinase (MLK) (4)

Protein modification > phosphorylation > CK protein kinase superfamily > protein kinase (CKL) (6):
- csav3_2g001390
- csav3_2g002090
- csav3_2g012700
- csav3_3g012010
- csav3_3g022090
- csav3_3g043690

Protein modification > phosphorylation > CK protein kinase superfamily > protein kinase (MLK) (4):
- csav3_7g035330
- csav3_2g030810
- csav3_4g013290
- csav3_4g023540
